Organism: Homo sapiens
Evidence: text mining, prediction, high-throughput screens or automatic expansion of pathway diagrams; not curated as such by hand

Text-mined or predicted regulation:
CDK1 (Cyclin-dependent kinase 1) acts on [this gene product] [NetworKIN; PMID 17570479]
GSK3B (Glycogen synthase kinase-3 beta) acts on [this gene product] [NetworKIN; PMID 17570479]
MAPK8 (Mitogen-activated protein kinase 8) acts on [this gene product] [NetworKIN; PMID 17570479]
Transcription factors without a cited paper, each regulates transcription of [this gene product]: CEBPA, CTCF, E2F1, E2F4, ETS1, FOS, FOXA1, GATA2, RUNX1, SPI1, STAT1, TAL1, TFAP2C, VDR [PAZAR, DoRothEA confidence D]; CEBPG, GLYR1, PAX8, TERF2 [ReMap, DoRothEA confidence D]; USF1 [ENCODE-proximal]
Phosphorylation at Ser263 by CDK1 [KEA; PMID 17570479]
Phosphorylation at Thr609 by CDK1 [KEA; PMID 17570479]; GSK3B [KEA; PMID 17570479]; MAPK8 [KEA; PMID 17570479]

Target: PHC3
Identifier: Q8NDX5
Protein name: Polyhomeotic-like protein 3